L-serine biosynthesis in Trichinella spiralis

Class: Amino-acid biosynthesis. Proteins placed by automatic annotation (unreviewed entries).

Other members. Genes: PSPH (T01_4286, A0A0V1C1P3)
